Trehalose biosynthesis in Gonium pectorale

Class: Glycan biosynthesis. Proteins placed by automatic annotation (unreviewed entries).

Member: trehalose-phosphatase (EC 3.1.3.12). Genes: GPECTOR_94g653 (A0A150G0I0)
  alpha,alpha-trehalose 6-phosphate + H2O = alpha,alpha-trehalose + phosphate [RHEA:23420]
